Spermidine biosynthesis in Ancylomarina longa

Class: Amine and polyamine biosynthesis. Proteins placed by automatic annotation (unreviewed entries).

Sub-pathway: spermidine from putrescine
Step 1 of 1: spermidine synthase (EC 2.5.1.16). Genes: speE (DLK05_10485, A0A434AUG1)
  S-adenosyl 3-(methylsulfanyl)propylamine + putrescine = S-methyl-5'-thioadenosine + spermidine + H(+) [RHEA:12721]
